Organism: Rhodopseudomonas rhenobacensis. Proteins placed by automatic annotation (unreviewed entries).

Sub-pathway: L-glutamate from L-proline
Step 2 of 2: L-glutamate gamma-semialdehyde dehydrogenase (EC 1.2.1.88); proline dehydrogenase (EC 1.5.5.2). Genes: HNR60_004503 (A0A7W7Z809)
  L-glutamate 5-semialdehyde + NAD(+) + H2O = L-glutamate + NADH + 2 H(+) [RHEA:30235]
  L-proline + a quinone = (S)-1-pyrroline-5-carboxylate + a quinol + H(+) [RHEA:23784]

Pathway: L-proline degradation into L-glutamate (amino-acid degradation) in Rhodopseudomonas rhenobacensis.
